# Exopolysaccharide biosynthesis - Haploplasma axanthum
KEGG pathway aaxa00543
Organism: Haploplasma axanthum (Prokaryotes > Bacteria > Mycoplasmatota > Haploplasma)
Derived from the reference map by orthology, which does not show that the pathway is active here.
Class: Metabolism > Glycan biosynthesis and metabolism

Extracellular polysaccharides or exopolysaccharides (EPS) are diverse macromolecules synthesized by microorganisms and secreted into the surrounding environment. Major parts of biofilms for bacterial communities are formed by exopolysaccharides, such as colonic acid, alginate, Psl polysaccharide, poly-N-acetyl-glucosamine and vibrio polysaccharide. Other examples of EPSs include amylovoran and stewartan in plant-pathogenic bacteria, as well as industrially used xanthan.

Genes
* glgA (NCTC10138_00339): Capsular glucan synthase [K13684; EC 2.4.-.-]
* dltB (NCTC10138_01112): D-alanyl-lipoteichoic acid biosynthesis protein DltB [K19294]
